Organism: Prevotella brunnea. Proteins placed by automatic annotation (unreviewed entries).

Sub-pathway: CTP from cytidine
Step 1 of 3: uridine/cytidine kinase (EC 2.7.1.48). Genes: ETF27_05580 (A0A5C8GN18)
  uridine + ATP = UMP + ADP + H(+) [RHEA:16825]
  cytidine + ATP = CMP + ADP + H(+) [RHEA:24674]

Pathway: CTP biosynthesis via salvage pathway (pyrimidine metabolism) in Prevotella brunnea.
